L-isoleucine biosynthesis in Anaeromyxobacter dehalogenans 2CP-1

Class: Amino-acid biosynthesis. Proteins placed by automatic annotation (unreviewed entries).

Sub-pathway: 2-oxobutanoate from pyruvate
Step 1 of 3: (R)-citramalate synthase (EC 2.3.3.21). Genes: A2cp1_1885 (B8J737)
  pyruvate + acetyl-CoA + H2O = (3R)-citramalate + CoA + H(+) [RHEA:19045]

Sub-pathway: L-isoleucine from 2-oxobutanoate
Step 1 of 4: acetolactate synthase (EC 2.2.1.6). Genes: A2cp1_1985 (B8J827), A2cp1_1986 (B8J828)
  2 pyruvate + H(+) = (2S)-2-acetolactate + CO2 [RHEA:25249]
Step 4 of 4: branched-chain-amino-acid transaminase (EC 2.6.1.42). Genes: ilvE (A2cp1_1179, B8JFT6)
  L-leucine + 2-oxoglutarate = 4-methyl-2-oxopentanoate + L-glutamate [RHEA:18321]
  L-valine + 2-oxoglutarate = 3-methyl-2-oxobutanoate + L-glutamate [RHEA:24813]
  L-isoleucine + 2-oxoglutarate = (S)-3-methyl-2-oxopentanoate + L-glutamate [RHEA:24801]
Step 4 of 4: branched-chain-amino-acid transaminase (EC 2.6.1.42). Genes: A2cp1_3577 (B8J612)
  L-isoleucine + 2-oxoglutarate = (S)-3-methyl-2-oxopentanoate + L-glutamate [RHEA:24801]
  L-leucine + 2-oxoglutarate = 4-methyl-2-oxopentanoate + L-glutamate [RHEA:18321]
  L-valine + 2-oxoglutarate = 3-methyl-2-oxobutanoate + L-glutamate [RHEA:24813]
